Methylerythritol phosphate pathway

Organism: Zoysia japonica
Source: Plant Reactome R-ZJA-1119464; GO: isopentenyl diphosphate biosynthetic process, methylerythritol phosphate pathway (GO:0019288)

Inferred computationally, by protein orthology, from the curated rice pathway; names of forms and residue numbers follow that pathway's proteins.

Part of: Cofactor biosyntheses

Steps, following the curated links (steps without a link are placed after those that make their inputs):

1. 1-deoxy-D-xylulose-5-phosphate synthase
Inputs: GA3P + PYR
Outputs: 1-deoxy-D-xylulose 5-phosphate + CO2
Takes place in: plastid stroma
Catalyst: Homologues of transketolase (LOC_OS05G33840.1), 1-deoxy-D-xylulose-5-phosphate synthase activity (EC 2.2.1.7)
Where:
  GA3P = D-glyceraldehyde 3-phosphate(2-)
  PYR = pyruvate
  Homologues of transketolase (LOC_OS05G33840.1) = any of Zjn_sc00051.1.g00710.1.am.mk, Zjn_sc00025.1.g01560.1.am.mk, Zjn_sc00012.1.g03980.1.sm.mk, Zjn_sc00030.1.g01890.1.am.mk

2. 2-C-methyl-D-erythritol-4-phosphate+NADP+->1-deoxy-D-xylulose 5-phosphate+NADPH
Inputs: 1-deoxy-D-xylulose 5-phosphate + NADPH
Outputs: 2-C-methyl-D-erythritol-4-phosphate + NADP+
Takes place in: plastid stroma
Catalyst: Homologues of 1-deoxy-D-xylulose 5-phosphate reductoisomerase (LOC_OS01G01710.1), 1-deoxy-D-xylulose-5-phosphate reductoisomerase activity (EC 1.1.1.267)
Where:
  2-C-methyl-D-erythritol-4-phosphate = 2-C-methyl-D-erythritol 4-(dihydrogen phosphate)
  Homologues of 1-deoxy-D-xylulose 5-phosphate reductoisomerase (LOC_OS01G01710.1) = any of Zjn_sc00005.1.g08190.1.sm.mkhc, Zjn_sc00043.1.g01020.1.sm.mkhc
Follows, from another pathway: 1-deoxy-D-xylulose-5-phosphate synthase (in Pyridoxal 5'-phosphate biosynthesis)
Next: step 3

3. 2-C-methyl-D-erythritol 4-phosphate cytidylyltransferase
Inputs: 2-C-methyl-D-erythritol-4-phosphate + CTP
Outputs: 4-(cytidine 5'-diphospho)-2-C-methyl-D-erythritol + PPi
Takes place in: plastid stroma
Catalyst: Zjn_sc00034.1.g04830.1.am.mkhc, 2-C-methyl-D-erythritol 4-phosphate cytidylyltransferase activity (EC 2.7.7.60)
Where:
  4-(cytidine 5'-diphospho)-2-C-methyl-D-erythritol = 4-CDP-2-C-methyl-D-erythritol
Next: step 4

4. 4-(cytidine 5'-diphospho)-2-C-methyl-D-erythritol kinase
Inputs: 4-(cytidine 5'-diphospho)-2-C-methyl-D-erythritol + ATP
Outputs: 2-phospho-4-(cytidine 5'-diphospho)-2-C-methyl-D-erythritol + ADP
Takes place in: plastid stroma
Catalyst: Zjn_sc00009.1.g09330.1.sm.mkhc, 4-(cytidine 5'-diphospho)-2-C-methyl-D-erythritol kinase activity (EC 2.7.1.148)
Where:
  2-phospho-4-(cytidine 5'-diphospho)-2-C-methyl-D-erythritol = 4-CDP-2-C-methyl-D-erythritol 2-phosphate
Next: step 5

5. 2-C-methyl-D-erythritol 2,4-cyclodiphosphate synthase
Inputs: 2-phospho-4-(cytidine 5'-diphospho)-2-C-methyl-D-erythritol
Outputs: 2-C-methyl-D-erythritol-2,4-cyclodiphosphate + cytidine 5'-monophosphate
Takes place in: plastid stroma
Catalyst: 2-C-methyl-D-erythritol 2,4-cyclodiphosphate synthase., 2-C-methyl-D-erythritol 2,4-cyclodiphosphate synthase activity (EC 4.6.1.12)
Where:
  2-C-methyl-D-erythritol-2,4-cyclodiphosphate = 2-C-methyl-D-erythritol 2,4-cyclic diphosphate
  2-C-methyl-D-erythritol 2,4-cyclodiphosphate synthase. = any of Homologues of 2-C-methyl-D-erythritol 2,4-cyclodiphosphate synthase (LOC_OS02G45660.1), Homologues of eukaryotic aspartyl protease domain containing protein (LOC_OS07G40260.1)
  Homologues of 2-C-methyl-D-erythritol 2,4-cyclodiphosphate synthase (LOC_OS02G45660.1) = any of Zjn_sc00007.1.g09060.1.sm.mkhc, Zjn_sc00022.1.g05420.1.sm.mk
  Homologues of eukaryotic aspartyl protease domain containing protein (LOC_OS07G40260.1) = any of Zjn_sc00044.1.g00670.1.sm.mkhc, Zjn_sc00001.1.g04950.1.am.mkhc

6. 1-hydroxy-2-methyl-2-(E)-butenyl 4-diphosphate+NAD(P)H+H+->delta3-isopentenyl-PP+NAD(P)++H2O
Inputs: 1-hydroxy-2-methyl-2-(E)-butenyl 4-diphosphate + NAD(P)H + H+
Outputs: IPPP + H2O + NAD(P)+
Takes place in: plastid stroma
Catalyst: Zjn_sc00013.1.g03350.1.sm.mkhc, 4-hydroxy-3-methylbut-2-enyl diphosphate reductase activity (EC 1.17.7.4)
Where:
  1-hydroxy-2-methyl-2-(E)-butenyl 4-diphosphate = (2E)-4-hydroxy-3-methylbut-2-en-1-yl diphosphate
  NAD(P)H = any of NADH, NADPH
  IPPP = isopentenyl diphosphate(3-)
  NAD(P)+ = any of NAD+, NADP+
Next: step 7
Leads on, in another pathway, to: isopentenyl-diphosphate delta-isomerase (in Mevalonate pathway)

7. Isopentenyl-diphosphate delta-isomerase
Inputs: IPPP
Outputs: DMAPP
Takes place in: plastid stroma
Where:
  DMAPP = prenyl diphosphate
Follows, from another pathway: diphosphomevalonate decarboxylase (in Mevalonate pathway)

8. 1-hydroxy-2-methyl-2-(E)-butenyl 4-diphosphate+NAD(P)H+H+->dimethylallyl-PP+NAD(P)++H2O
Inputs: 1-hydroxy-2-methyl-2-(E)-butenyl 4-diphosphate + NAD(P)H + H+
Outputs: DMAPP + NAD(P)+ + H2O
Takes place in: plastid stroma
Catalyst: Zjn_sc00013.1.g03350.1.sm.mkhc, 4-hydroxy-3-methylbut-2-enyl diphosphate reductase activity (EC 1.17.7.4)

Genes (13): Zjn_sc00001.1.g04950.1.am.mkhc, Zjn_sc00005.1.g08190.1.sm.mkhc, Zjn_sc00007.1.g09060.1.sm.mkhc, Zjn_sc00009.1.g09330.1.sm.mkhc, Zjn_sc00012.1.g03980.1.sm.mk, Zjn_sc00013.1.g03350.1.sm.mkhc, Zjn_sc00022.1.g05420.1.sm.mk, Zjn_sc00025.1.g01560.1.am.mk, Zjn_sc00030.1.g01890.1.am.mk, Zjn_sc00034.1.g04830.1.am.mkhc, Zjn_sc00043.1.g01020.1.sm.mkhc, Zjn_sc00044.1.g00670.1.sm.mkhc, Zjn_sc00051.1.g00710.1.am.mk